# Amino acid metabolism > degradation > threonine > threonine aldolase

Organism: Vanilla planifolia
Source: MapMan bin assignment (PLAZA 5.0)

Genes assigned to this bin (1):
- HPP92_012652

Identifier: 4.2.5.1
Parent bin: Amino acid metabolism > degradation > threonine
